A KEGG organism pathway
Organism: Rhodococcus triatomae (Prokaryotes > Bacteria > Actinomycetota > Rhodococcus)
The steps and any description are KEGG's general ones. This genome's genes are matched to them by orthology.

## Reactions
- 7-Methyl-3-oxo-6-octenoyl-CoA => 5-Methylhex-4-enoyl-CoA. 7-Methyl-3-oxo-6-octenoyl-CoA + CoA <=> 5-Methylhex-4-enoyl-CoA + Acetyl-CoA (R08091, EC 2.3.1.16). Catalysed by acetyl-CoA acyltransferase: G4H71_04545, G4H71_07050, G4H71_07275, G4H71_12110, G4H71_12300, G4H71_13975, G4H71_20460.
- (2E)-5-Methylhexa-2,4-dienoyl-CoA => 3-Hydroxy-5-methylhex-4-enoyl-CoA. (2E)-5-Methylhexa-2,4-dienoyl-CoA + H2O <=> 3-Hydroxy-5-methylhex-4-enoyl-CoA (R08093, EC 4.2.1.17). Catalysed by enoyl-CoA hydratase: G4H71_02665, G4H71_18600; 3-hydroxyacyl-CoA dehydrogenase / enoyl-CoA hydratase / 3-hydroxybutyryl-CoA epimerase: G4H71_08560, G4H71_16525.
- 3-Hydroxy-5-methylhex-4-enoyl-CoA => 5-Methyl-3-oxo-4-hexenoyl-CoA. 3-Hydroxy-5-methylhex-4-enoyl-CoA + NAD+ <=> 5-Methyl-3-oxo-4-hexenoyl-CoA + NADH + H+ (R08094, EC 1.1.1.35). Catalysed by 3-hydroxyacyl-CoA dehydrogenase / enoyl-CoA hydratase / 3-hydroxybutyryl-CoA epimerase: G4H71_08560, G4H71_16525.
- 5-Methyl-3-oxo-4-hexenoyl-CoA => 3-Methylcrotonyl-CoA. 5-Methyl-3-oxo-4-hexenoyl-CoA + CoA <=> 3-Methylcrotonyl-CoA + Acetyl-CoA (R08095, EC 2.3.1.16). Catalysed by acetyl-CoA acyltransferase: G4H71_04545, G4H71_07050, G4H71_07275, G4H71_12110, G4H71_12300, G4H71_13975, G4H71_20460.
- cis-2-Methyl-5-isopropylhexa-2,5-dienoyl-CoA => 3-Hydroxy-2,6-dimethyl-5-methylene-heptanoyl-CoA. cis-2-Methyl-5-isopropylhexa-2,5-dienoyl-CoA + H2O <=> 3-Hydroxy-2,6-dimethyl-5-methylene-heptanoyl-CoA (R06411, EC 4.2.1.17). Catalysed by enoyl-CoA hydratase: G4H71_02665, G4H71_18600; 3-hydroxyacyl-CoA dehydrogenase / enoyl-CoA hydratase / 3-hydroxybutyryl-CoA epimerase: G4H71_08560, G4H71_16525.
- trans-2-Methyl-5-isopropylhexa-2,5-dienoyl-CoA => 3-Hydroxy-2,6-dimethyl-5-methylene-heptanoyl-CoA. trans-2-Methyl-5-isopropylhexa-2,5-dienoyl-CoA + H2O <=> 3-Hydroxy-2,6-dimethyl-5-methylene-heptanoyl-CoA (R06412, EC 4.2.1.17). Catalysed by enoyl-CoA hydratase: G4H71_02665, G4H71_18600; 3-hydroxyacyl-CoA dehydrogenase / enoyl-CoA hydratase / 3-hydroxybutyryl-CoA epimerase: G4H71_08560, G4H71_16525.

Name of this pathway: Pinene, camphor and geraniol degradation - Rhodococcus triatomae
KEGG pathway rtm00907
Class: Metabolism > Metabolism of terpenoids and polyketides
